AMP biosynthesis via salvage pathway in Blautia argi

Class: Purine metabolism. Proteins placed by automatic annotation (unreviewed entries).

Sub-pathway: AMP from ADP
Step 1 of 1: adenylate kinase (EC 2.7.4.3). Genes: adk (DQQ01_02655, A0A2Z4UEG4)
  AMP + ATP = 2 ADP [RHEA:12973]

Sub-pathway: AMP from adenine
Step 1 of 1: adenine phosphoribosyltransferase (EC 2.4.2.7). Genes: apt (DQQ01_10665, A0A2Z4UC89)
  AMP + diphosphate = 5-phospho-alpha-D-ribose 1-diphosphate + adenine [RHEA:16609]
